Organism: Sporanaerobacter acetigenes DSM 13106. Proteins placed by automatic annotation (unreviewed entries).

Sub-pathway: D-glyceraldehyde 3-phosphate and beta-D-fructose 6-phosphate from D-ribose 5-phosphate and D-xylulose 5-phosphate (non-oxidative stage)
Step 2 of 3: transaldolase (EC 2.2.1.2). Genes: tal (SAMN02745180_00332, A0A1M5SZM6)
  D-sedoheptulose 7-phosphate + D-glyceraldehyde 3-phosphate = D-erythrose 4-phosphate + beta-D-fructose 6-phosphate [RHEA:17053]

Pathway: pentose phosphate pathway (carbohydrate degradation) in Sporanaerobacter acetigenes DSM 13106.
